One subsystem of AGORA2 Bacteroides uniformis ERR1204038, a genome-scale metabolic model of Bacteroides uniformis ERR1204038, version 2.01: 40 reactions and 20 genes.

- N-Acetyl-beta-D-mannosaminyl-1,4-N-acetyl-D- glucosaminyldiphosphoundecaprenol + 45 CDPglycerol <-> 45 CMP + 45 H+ + Prenol-45n teichoic acid in the cytosol. CDP-glycerol polyglycerophosphate glycerophosphotransferase, encoded by ERR1204038.contigs.RAST.CDS.2384 and ERR1204038.contigs.RAST.CDS.3345.
- 45 D-alanine + 45 ATP + Prenol-45n teichoic acid -> 45 AMP + 45 H2O + 45 Diphosphate + Prenol-45n teichoic acid-alanine substituted in the cytosol. D-alanine-polyphosphoribitol ligase, encoded by unknown genes and ERR1204038.contigs.RAST.CDS.1907.
- Acetyl-CoA + D-Glucosamine 1-phosphate -> N-Acetyl-D-glucosamine 1-phosphate + CoA + H+ in the cytosol. glucosamine-1-phosphate N-acetyltransferase (EC 2.3.1.157), no gene assigned.
- ATP + Ammonium + Undecaprenyl-diphospho-N-acetylmuramoyl-(N-acetylglucosamine)-L-alanyl-D-glutamyl-L-lysyl-D-alanyl-D-alanine -> ADP + H+ + phosphate + Undecaprenyl-diphospho-N-acetylmuramoyl-(N-acetylglucosamine)-L-alanyl-D-glutaminyl-L-lysyl-D-alanyl-D-alanine in the cytosol. glutamine synthetase (uaaAgld) (EC 6.3.1.2), encoded by ERR1204038.contigs.RAST.CDS.4088.
- D-Glucosamine 1-phosphate <-> D-Glucosamine 6-phosphate in the cytosol. phosphoglucosamine mutase (EC 5.4.2.10), encoded by ERR1204038.contigs.RAST.CDS.1673.
- dTDP-4-dehydro-6-deoxy-alpha-D-glucose(2-) -> dTDP-4-dehydro-6-deoxy-L-mannose(2-) in the cytosol. DTDP-4-Dehydrorhamnose 3, 5-Epimerase (EC 5.1.3.13), encoded by ERR1204038.contigs.RAST.CDS.3981 or ERR1204038.contigs.RAST.CDS.3209.
- 24 CDPglycerol + Diglucosyl-1,2 dimyristoylglycerol <-> 24 CMP + 24 H+ + Myristoyllipoteichoic acid (n=24), linked, unsubstituted in the cytosol. myristoyl-lipoteichoic acid synthesis (n=24), linked, unsubstituted (EC 2.7.8.12), encoded by ERR1204038.contigs.RAST.CDS.3345.
- Myristoyllipoteichoic acid (n=24), linked, unsubstituted + 24 UDP-N-acetyl-alpha-D-glucosamine(2-) <-> 24 H+ + Myristoyllipoteichoic acid (n=24), linked, N-acetyl-D-glucosamine + 24 UDP in the cytosol. myristoyl-lipoteichoic acid synthesis (n=24), linked, N-acetylglucosamine substituted (EC 2.7.8.-), encoded by ERR1204038.contigs.RAST.CDS.351 or ERR1204038.contigs.RAST.CDS.422.
- 24 CDPglycerol + Diglucosyl-1,2 dipalmitoylglycerol <-> 24 CMP + 24 H+ + Palmitoyllipoteichoic acid (n=24), linked, unsubstituted in the cytosol. palmitoyl-lipoteichoic acid synthesis (n=24), linked, unsubstituted (EC 2.7.8.12), encoded by ERR1204038.contigs.RAST.CDS.3345.
- Palmitoyllipoteichoic acid (n=24), linked, unsubstituted + 24 UDP-N-acetyl-alpha-D-glucosamine(2-) <-> 24 H+ + Palmitoyllipoteichoic acid (n=24), linked, N-acetyl-D-glucosamine + 24 UDP in the cytosol. palmitoyl-lipoteichoic acid synthesis (n=24), linked, N-acetylglucosamine substituted (EC 2.7.8.-), encoded by ERR1204038.contigs.RAST.CDS.351 or ERR1204038.contigs.RAST.CDS.422.
- 24 CDPglycerol + Diglucosyl-1,2 distearoylglycerol <-> 24 CMP + 24 H+ + Stearoyllipoteichoic acid (n=24), linked, unsubstituted in the cytosol. stearoyl-lipoteichoic acid synthesis (n=24), linked, unsubstituted (EC 2.7.8.12), encoded by ERR1204038.contigs.RAST.CDS.3345.
- Stearoyllipoteichoic acid (n=24), linked, unsubstituted + 24 UDP-N-acetyl-alpha-D-glucosamine(2-) <-> 24 H+ + Stearoyllipoteichoic acid (n=24), linked, N-acetyl-D-glucosamine + 24 UDP in the cytosol. stearoyl-lipoteichoic acid synthesis (n=24), linked, N-acetylglucosamine substituted (EC 2.7.8.-), encoded by ERR1204038.contigs.RAST.CDS.422 or ERR1204038.contigs.RAST.CDS.351.
- 24 CDPglycerol + Diglucosyl-1,2 dianteisopentadecanoylglycerol <-> Anteisopentadecanoyllipoteichoic acid (n=24), linked, unsubstituted + 24 CMP + 24 H+ in the cytosol. anteisopentadecanoyl-lipoteichoic acid synthesis (n=24), linked, unsubstituted (EC 2.7.8.12), encoded by ERR1204038.contigs.RAST.CDS.3345.
- Anteisopentadecanoyllipoteichoic acid (n=24), linked, unsubstituted + 24 UDP-N-acetyl-alpha-D-glucosamine(2-) <-> Anteisopentadecanoyllipoteichoic acid (n=24), linked, N-acetyl-D-glucosamine + 24 H+ + 24 UDP in the cytosol. anteisopentadecanoyl-lipoteichoic acid synthesis (n=24), linked, N-acetylglucosamine substituted (EC 2.7.8.-), encoded by ERR1204038.contigs.RAST.CDS.351 or ERR1204038.contigs.RAST.CDS.422.
- 24 CDPglycerol + Diglucosyl-1,2 dianteisoheptadecanoylglycerol <-> Anteisoheptadecanoyllipoteichoic acid (n=24), linked, unsubstituted + 24 CMP + 24 H+ in the cytosol. anteisoheptadecanoyl-lipoteichoic acid synthesis (n=24), linked, unsubstituted (EC 2.7.8.12), encoded by ERR1204038.contigs.RAST.CDS.3345.
- Anteisoheptadecanoyllipoteichoic acid (n=24), linked, unsubstituted + 24 UDP-N-acetyl-alpha-D-glucosamine(2-) <-> Anteisoheptadecanoyllipoteichoic acid (n=24), linked, N-acetyl-D-glucosamine + 24 H+ + 24 UDP in the cytosol. anteisoheptadecanoyl-lipoteichoic acid synthesis (n=24), linked, N-acetylglucosamine substituted (EC 2.7.8.-), encoded by ERR1204038.contigs.RAST.CDS.351 or ERR1204038.contigs.RAST.CDS.422.
- 24 CDPglycerol + Diglucosyl-1,2 diisotetradecanoylglycerol <-> 24 CMP + 24 H+ + Isotetradecanoyllipoteichoic acid (n=24), linked, unsubstituted in the cytosol. isotetradecanoyl-lipoteichoic acid synthesis (n=24), linked, unsubstituted (EC 2.7.8.12), encoded by ERR1204038.contigs.RAST.CDS.3345.
- Isotetradecanoyllipoteichoic acid (n=24), linked, unsubstituted + 24 UDP-N-acetyl-alpha-D-glucosamine(2-) <-> 24 H+ + Isotetradecanoyllipoteichoic acid (n=24), linked, N-acetyl-D-glucosamine + 24 UDP in the cytosol. isotetradecanoyl-lipoteichoic acid synthesis (n=24), linked, N-acetylglucosamine substituted (EC 2.7.8.-), encoded by ERR1204038.contigs.RAST.CDS.422 or ERR1204038.contigs.RAST.CDS.351.
- 24 CDPglycerol + Diglucosyl-1,2 diisopentadecanoylglycerol <-> 24 CMP + 24 H+ + Isopentadecanoyllipoteichoic acid (n=24), linked, unsubstituted in the cytosol. isopentadecanoyl-lipoteichoic acid synthesis (n=24), linked, unsubstituted (EC 2.7.8.12), encoded by ERR1204038.contigs.RAST.CDS.3345.
- Isopentadecanoyllipoteichoic acid (n=24), linked, unsubstituted + 24 UDP-N-acetyl-alpha-D-glucosamine(2-) <-> 24 H+ + Isopentadecanoyllipoteichoic acid (n=24), linked, N-acetyl-D-glucosamine + 24 UDP in the cytosol. isopentadecanoyl-lipoteichoic acid synthesis (n=24), linked, N-acetylglucosamine substituted (EC 2.7.8.-), encoded by ERR1204038.contigs.RAST.CDS.422 or ERR1204038.contigs.RAST.CDS.351.
- 24 CDPglycerol + Diglucosyl-1,2 diisohexadecanoylglycerol <-> 24 CMP + 24 H+ + Isohexadecanoyllipoteichoic acid (n=24), linked, unsubstituted in the cytosol. isohexadecanoyl-lipoteichoic acid synthesis (n=24), linked, unsubstituted (EC 2.7.8.12), encoded by ERR1204038.contigs.RAST.CDS.3345.
- Isohexadecanoyllipoteichoic acid (n=24), linked, unsubstituted + 24 UDP-N-acetyl-alpha-D-glucosamine(2-) <-> 24 H+ + Isohexadecanoyllipoteichoic acid (n=24), linked, N-acetyl-D-glucosamine + 24 UDP in the cytosol. isohexadecanoyl-lipoteichoic acid synthesis (n=24), linked, N-acetylglucosamine substituted (EC 2.7.8.-), encoded by ERR1204038.contigs.RAST.CDS.422 or ERR1204038.contigs.RAST.CDS.351.
- 24 CDPglycerol + Diglucosyl-1,2 diisoheptadecanoylglycerol <-> 24 CMP + 24 H+ + Isoheptadecanoyllipoteichoic acid (n=24), linked, unsubstituted in the cytosol. isoheptadecanoyl-lipoteichoic acid synthesis (n=24), linked, unsubstituted (EC 2.7.8.12), encoded by ERR1204038.contigs.RAST.CDS.3345.
- Isoheptadecanoyllipoteichoic acid (n=24), linked, unsubstituted + 24 UDP-N-acetyl-alpha-D-glucosamine(2-) <-> 24 H+ + Isoheptadecanoyllipoteichoic acid (n=24), linked, N-acetyl-D-glucosamine + 24 UDP in the cytosol. isoheptadecanoyl-lipoteichoic acid synthesis (n=24), linked, N-acetylglucosamine substituted (EC 2.7.8.-), encoded by ERR1204038.contigs.RAST.CDS.351 or ERR1204038.contigs.RAST.CDS.422.
- 45 UDP-N-acetyl-D-galactosamine(2-) + 45 UDP-D-glucuronate <-> 45 H+ + teichuronic acid (GlcA + GalNac, 45 repeating unit) + 45 UDP + 45 UMP in the cytosol. teichuronic acid n=45 unlinked GalNAc-GlcA repeated, encoded by unknown genes and ERR1204038.contigs.RAST.CDS.2387 and ERR1204038.contigs.RAST.CDS.3385 and unknown gene.
- H+ + NADPH + UDP-N-acetyl-3-O-(1-carboxyvinyl)-D-glucosamine -> NADP+ + UDP-N-acetylmuramate in the cytosol. UDP-N-acetylenolpyruvoylglucosamine reductase (EC 1.1.1.158), encoded by ERR1204038.contigs.RAST.CDS.4014.
- L-alanine + ATP + UDP-N-acetylmuramate -> ADP + H+ + phosphate + UDP-N-acetylmuramoyl-L-alanine in the cytosol. UDP-N-acetylmuramoyl-L-alanine synthetase (EC 6.3.2.8), encoded by ERR1204038.contigs.RAST.CDS.1443.
- ATP + D-Glutamate + UDP-N-acetylmuramoyl-L-alanine -> ADP + H+ + phosphate + UDP-N-acetylmuramoyl-L-alanyl-D-glutamate in the cytosol. UDP-N-acetylmuramoyl-L-alanyl-D-glutamate synthetase (EC 6.3.2.9), encoded by ERR1204038.contigs.RAST.CDS.1446.
- meso-2,6-Diaminoheptanedioate + ATP + UDP-N-acetylmuramoyl-L-alanyl-D-glutamate -> ADP + H+ + phosphate + UDP-N-acetylmuramoyl-L-alanyl-D-gamma-glutamyl-meso-2,6-diaminopimelate in the cytosol. UDP-N-acetylmuramoyl-L-alanyl-D-glutamyl-meso-2,6-diaminopimelate synthetase (EC 6.3.2.13), encoded by ERR1204038.contigs.RAST.CDS.1448.
- D-Alanyl-D-alanine + ATP + UDP-N-acetylmuramoyl-L-alanyl-D-gamma-glutamyl-meso-2,6-diaminopimelate -> ADP + H+ + phosphate + UDP-N-acetylmuramoyl-L-alanyl-D-glutamyl-meso-2,6-diaminopimeloyl-D-alanyl-D-alanine in the cytosol. UDP-N-acetylmuramoyl-L-alanyl-D-glutamyl-meso-2,6-diaminopimeloyl-D-alanyl-D-alanine synthetase (EC 6.3.2.15), no gene assigned.
- Undecaprenyl phosphate + UDP-N-acetylmuramoyl-L-alanyl-D-glutamyl-meso-2,6-diaminopimeloyl-D-alanyl-D-alanine -> Undecaprenyl-diphospho-N-acetylmuramoyl-L-alanyl-D-glutamyl-meso-2,6-diaminopimeloyl-D-alanyl-D-alanine + UMP in the cytosol. phospho-N-acetylmuramoyl-pentapeptide-transferase (meso-2,6-diaminopimelate) (EC 2.7.8.13), encoded by ERR1204038.contigs.RAST.CDS.1447.
- UDP-N-acetyl-alpha-D-glucosamine(2-) + Undecaprenyl-diphospho-N-acetylmuramoyl-L-alanyl-D-glutamyl-meso-2,6-diaminopimeloyl-D-alanyl-D-alanine -> H+ + Undecaprenyl-diphospho-N-acetylmuramoyl-(N-acetylglucosamine)-L-ala-D-glu-meso-2,6-diaminopimeloyl-D-ala-D-ala + UDP in the cytosol. UDP-N-acetylglucosamine-N-acetylmuramyl-(pentapeptide)pyrophosphoryl-undecaprenol N-acetylglucosamine transferase (EC 2.4.1.227), encoded by ERR1204038.contigs.RAST.CDS.1444.
- ATP + Ammonium + Undecaprenyl-diphospho-N-acetylmuramoyl-(N-acetylglucosamine)-L-ala-D-glu-meso-2,6-diaminopimeloyl-D-ala-D-ala -> ADP + H+ + phosphate + Undecaprenyl-diphospho-N-acetylmuramoyl-(N-acetylglucosamine)-L-alanyl-D-glutaminyl-meso-2,6-diaminopimeloyl-D-alanyl-D-alanine in the cytosol. glutamine synthetase (uaagmda) (EC 6.3.1.2), encoded by ERR1204038.contigs.RAST.CDS.4088.
- Peptidoglycan polymer (n-1 subunits) + H+ + Undecaprenyl-diphospho-N-acetylmuramoyl-(N-acetylglucosamine)-L-ala-D-glu-meso-2,6-diaminopimeloyl-D-ala-D-ala -> Peptidoglycan polymer (n subunits) + CO2 + Undecaprenyl diphosphate in the cytosol. Peptidoglycan subunit synthesis, no gene assigned.
- H2O + Undecaprenyl diphosphate -> H+ + phosphate + Undecaprenyl phosphate in the cytosol. undecaprenyl-diphosphatase (EC 3.6.1.27), encoded by ERR1204038.contigs.RAST.CDS.2154.
- UDP-N-acetyl-alpha-D-glucosamine(2-) + Undecaprenyl phosphate -> UMP + Undecaprenyl diphospho N-acetyl-glucosamine in the cytosol. UDP-N-acetylglucosamine:undecaprenylphosphate N-acetylglucosamine -1-phosphate transferase (EC 2.7.8.33), encoded by ERR1204038.contigs.RAST.CDS.351 or ERR1204038.contigs.RAST.CDS.422.
- UDP-N-acetylmuramoyl-L-alanyl-gamma-D-glutamyl-L-lysyl-D-alanyl-D-alanine + Undecaprenyl phosphate -> Undecaprenyl-diphospho-N-acetylmuramoyl-L-alanyl-gamma-D-glutamyl-L-lysyl-D-alanyl-D-alanine + UMP in the cytosol. phospho-N-acetylmuramoyl-pentapeptide-transferase (gamma-glutamate) (EC 2.7.8.13), encoded by ERR1204038.contigs.RAST.CDS.1447.
- Undecaprenyl-diphospho-N-acetylmuramoyl-L-alanyl-gamma-D-glutamyl-L-lysyl-D-alanyl-D-alanine + UDP-N-acetyl-alpha-D-glucosamine(2-) -> H+ + Undecaprenyl-diphospho-N-acetylmuramoyl-(N-acetylglucosamine)-L-alanyl-gamma-D-glutamyl-L-lysyl-D-alanyl-D-alanine + UDP in the cytosol. UDP-N-acetylglucosamine-N-acetylmuramyl-(pentapeptide)pyrophosphoryl-undecaprenol N-acetylglucosamine transferase (EC 2.4.1.227), encoded by ERR1204038.contigs.RAST.CDS.1444.
- ATP + Ammonium + Undecaprenyl-diphospho-N-acetylmuramoyl-(N-acetylglucosamine)-L-alanyl-gamma-D-glutamyl-L-lysyl-D-alanyl-D-alanine -> ADP + H+ + phosphate + Undecaprenyl-diphospho-N-acetylmuramoyl-(N-acetylglucosamine)-L-alanyl-D-isoglutaminyl-L-lysyl-D-alanyl-D-alanine in the cytosol. glutamine synthetase (uaaGgla) (EC 6.3.1.2), encoded by ERR1204038.contigs.RAST.CDS.4088.
- Farnesyl diphosphate + 8 Isopentenyl diphosphate -> 8 Diphosphate + Undecaprenyl diphosphate in the cytosol. Undecaprenyl diphosphate synthase (EC 2.5.1.31), encoded by ERR1204038.contigs.RAST.CDS.2272 or ERR1204038.contigs.RAST.CDS.959.

Subsystem: Cell wall biosynthesis